Selenocysteinyl-tRNA(Sec) biosynthesis in Propioniciclava coleopterorum

Class: Aminoacyl-tRNA biosynthesis. Proteins placed by automatic annotation (unreviewed entries).

Sub-pathway: L-seryl-tRNA(Sec) from L-serine and tRNA(Sec)
Step 1 of 1: serine--tRNA ligase (EC 6.1.1.11). Genes: serS (G7070_09320, A0A6G7Y6L4)
  tRNA(Sec) + L-serine + ATP = L-seryl-tRNA(Sec) + AMP + diphosphate + H(+) [RHEA:42580]
  tRNA(Ser) + L-serine + ATP = L-seryl-tRNA(Ser) + AMP + diphosphate + H(+) [RHEA:12292]
